Bacterial secretion system - Nitrosomonas ureae
KEGG pathway nur03070
Organism: Nitrosomonas ureae (Prokaryotes > Bacteria > Betaproteobacteria > Nitrosomonas)
Projected from a reference pathway through KEGG orthologs, so not all of it need apply to this organism.
Class: Environmental Information Processing > Membrane transport

Genes
- ATY38_04970: channel protein TolC [K12340]
- ATY38_05865: general secretion pathway protein GspD [K02453]
- ATY38_05895: type II secretion system protein [K02455]
- ATY38_05855: type II secretion system protein G [K02456]
- ATY38_05860: general secretion pathway protein GspG [K02456]
- ATY38_05900: type II secretion system protein GspG [K02456]
- ATY38_05890: general secretion pathway protein GspE [K02454; EC 7.4.2.8]
- ATY38_08165: preprotein translocase subunit SecD [K03072]
- ATY38_08170: preprotein translocase subunit SecF [K03074]
- ATY38_10040: preprotein translocase subunit SecE [K03073]
- ATY38_00030: preprotein translocase subunit SecG [K03075]
- ATY38_06680: preprotein translocase subunit SecG [K03075]
- secY (ATY38_08640): preprotein translocase subunit SecY [K03076]
- ATY38_08160: preprotein translocase subunit YajC [K03210]
- ATY38_06800: insertase [K03217]
- secA (ATY38_07555): preprotein translocase subunit SecA [K03070; EC 7.4.2.8]
- ATY38_05455: cell division protein FtsY [K03110]
- ATY38_09965: preprotein translocase subunit SecB [K03071]
- ATY38_13465: signal recognition particle [K03106; EC 3.6.5.4]
- ATY38_07320: preprotein translocase subunit TatA [K03117]
- ATY38_07315: twin-arginine protein translocation system subunit TatC [K03118]
- ATY38_07620: conjugal transfer protein TraG [K03205; EC 7.4.2.8]
